Clusters of the STRING functional association network
Organism: Cynara cardunculus var. scolymus

Galactose binding lectin domain, and Glycosyl hydrolase family 9: Ccrd_024218, Ccrd_005623, Ccrd_003809, Ccrd_003440, Ccrd_002666, Ccrd_002597, Ccrd_023344, Ccrd_013874, Ccrd_012824, Ccrd_011779, Ccrd_006723, Ccrd_014307, Ccrd_010910, Ccrd_006162, Ccrd_018074
Glycosyl hydrolase family 9, and Galactose binding lectin domain: Ccrd_024218, Ccrd_013874, Ccrd_011779, Ccrd_006723, Ccrd_014307
D-galactoside/L-rhamnose binding SUEL lectin domain superfamily, and Carbohydrate binding domain CBM49: Ccrd_005623, Ccrd_002597, Ccrd_023344, Ccrd_012824, Ccrd_006162
Ferritin-like domain, and GDSL esterase/lipase GLIP1-5/GLL25: Ccrd_023969, Ccrd_009075, Ccrd_016838, Ccrd_001484, Ccrd_023884
Aromatic amino acid family biosynthetic process, and Histidine metabolic process: Ccrd_023970, Ccrd_026023, Ccrd_025298, Ccrd_026518, Ccrd_025819, Ccrd_025778, Ccrd_008822, Ccrd_006604, Ccrd_006385, Ccrd_005739, Ccrd_005155, Ccrd_005286, Ccrd_004770, Ccrd_003871, Ccrd_000787, Ccrd_000503, Ccrd_023058, Ccrd_021659, Ccrd_021016, Ccrd_018862, Ccrd_016827, Ccrd_016795, Ccrd_014831, Ccrd_014761, Ccrd_014232, Ccrd_013658, Ccrd_012651, Ccrd_012528, Ccrd_011802, Ccrd_011621, Ccrd_011261, Ccrd_010989, Ccrd_024507, Ccrd_024506, Ccrd_005749, Ccrd_005854, Ccrd_001687, Ccrd_001161, Ccrd_019692, Ccrd_017804, Ccrd_015959, Ccrd_012368, Ccrd_011884, Ccrd_009565, Ccrd_018568, Ccrd_010988, Ccrd_010548
Tryptophan biosynthetic process, and Histidine metabolic process: Ccrd_023970, Ccrd_026023, Ccrd_026518, Ccrd_025778, Ccrd_005155, Ccrd_004770, Ccrd_003871, Ccrd_000503, Ccrd_023058, Ccrd_021016, Ccrd_018862, Ccrd_016827, Ccrd_016795, Ccrd_014831, Ccrd_014232, Ccrd_013658, Ccrd_012651, Ccrd_011802, Ccrd_011261, Ccrd_010989, Ccrd_024507, Ccrd_024506, Ccrd_005854, Ccrd_019692, Ccrd_017804, Ccrd_015959, Ccrd_009565, Ccrd_018568, Ccrd_010988, Ccrd_010548
Tryptophan biosynthetic process, and 4-amino-4-deoxychorismate synthase activity: Ccrd_023970, Ccrd_025778, Ccrd_005155, Ccrd_004770, Ccrd_003871, Ccrd_000503, Ccrd_023058, Ccrd_018862, Ccrd_016827, Ccrd_016795, Ccrd_014831, Ccrd_012651, Ccrd_011261, Ccrd_010989, Ccrd_005854, Ccrd_017804, Ccrd_015959, Ccrd_010988
Tryptophan biosynthetic process: Ccrd_023970, Ccrd_025778, Ccrd_005155, Ccrd_004770, Ccrd_003871, Ccrd_000503, Ccrd_018862, Ccrd_016827, Ccrd_016795, Ccrd_017804, Ccrd_010988
Anthranilate synthase activity, and Phosphoribosylanthranilate isomerase activity: Ccrd_025778, Ccrd_003871, Ccrd_018862, Ccrd_016827, Ccrd_010988
Tryptophan biosynthetic process: Ccrd_005155, Ccrd_004770, Ccrd_000503, Ccrd_016795, Ccrd_017804
Histidine metabolic process: Ccrd_026023, Ccrd_026518, Ccrd_021016, Ccrd_014232, Ccrd_013658, Ccrd_011802, Ccrd_024507, Ccrd_024506, Ccrd_019692, Ccrd_009565, Ccrd_010548
Histidine biosynthesis, and HisG, C-terminal domain: Ccrd_026023, Ccrd_014232, Ccrd_013658, Ccrd_009565, Ccrd_010548
Chorismate metabolic process, and Prephenate dehydratase: Ccrd_025298, Ccrd_025819, Ccrd_008822, Ccrd_006604, Ccrd_006385, Ccrd_005739, Ccrd_005286, Ccrd_000787, Ccrd_021659, Ccrd_014761, Ccrd_012528, Ccrd_011621, Ccrd_005749, Ccrd_001687, Ccrd_001161, Ccrd_012368, Ccrd_011884
Chorismate metabolic process: Ccrd_025298, Ccrd_025819, Ccrd_008822, Ccrd_006604, Ccrd_005286, Ccrd_000787, Ccrd_014761, Ccrd_012528, Ccrd_005749, Ccrd_001687, Ccrd_012368, Ccrd_011884
Chorismate metabolic process: Ccrd_025819, Ccrd_008822, Ccrd_005286, Ccrd_014761, Ccrd_001687
Shikimate kinase activity, and Chorismate synthase: Ccrd_025298, Ccrd_012528, Ccrd_005749, Ccrd_012368, Ccrd_011884
Branched-chain amino acid biosynthetic process, and Aminotransferase class IV: Ccrd_025009, Ccrd_024425, Ccrd_021827, Ccrd_021470, Ccrd_021458, Ccrd_019698, Ccrd_018266, Ccrd_017655, Ccrd_016974, Ccrd_013388, Ccrd_012888, Ccrd_012627, Ccrd_012058, Ccrd_010382, Ccrd_010410, Ccrd_010408, Ccrd_024554, Ccrd_007513, Ccrd_006987, Ccrd_005454, Ccrd_000970, Ccrd_021789, Ccrd_021363, Ccrd_021359, Ccrd_016604, Ccrd_015471, Ccrd_012953, Ccrd_012776, Ccrd_011131, Ccrd_008057, Ccrd_006011, Ccrd_002511, Ccrd_009736
Branched-chain amino acid biosynthetic process, and Aminotransferase class IV: Ccrd_025009, Ccrd_024425, Ccrd_021827, Ccrd_021470, Ccrd_021458, Ccrd_018266, Ccrd_013388, Ccrd_012058, Ccrd_010382, Ccrd_010410, Ccrd_010408, Ccrd_024554, Ccrd_006987, Ccrd_021363, Ccrd_021359, Ccrd_016604, Ccrd_015471, Ccrd_012776, Ccrd_011131, Ccrd_008057, Ccrd_006011, Ccrd_002511, Ccrd_009736
Valine, leucine and isoleucine biosynthesis: Ccrd_025009, Ccrd_024425, Ccrd_021827, Ccrd_021470, Ccrd_021458, Ccrd_010410, Ccrd_006987, Ccrd_016604, Ccrd_015471, Ccrd_008057, Ccrd_006011
C5-Branched dibasic acid metabolism, and Dehydratase family: Ccrd_021827, Ccrd_010410, Ccrd_006987, Ccrd_016604, Ccrd_015471, Ccrd_006011
L-valine transaminase activity, and Alpha-isopropylmalate/homocitrate synthase, conserved site: Ccrd_025009, Ccrd_024425, Ccrd_021470, Ccrd_021458, Ccrd_008057
4-amino-4-deoxychorismate lyase activity, and Valine biosynthetic process: Ccrd_013388, Ccrd_012058, Ccrd_024554, Ccrd_012776, Ccrd_011131, Ccrd_002511
Isocitrate metabolic process, and Aconitase A, swivel domain: Ccrd_019698, Ccrd_017655, Ccrd_012888, Ccrd_012627, Ccrd_007513, Ccrd_000970, Ccrd_021789, Ccrd_012953
Glutamine family amino acid biosynthetic process, and Arginine biosynthesis: Ccrd_026167, Ccrd_025950, Ccrd_024847, Ccrd_026432, Ccrd_008109, Ccrd_007958, Ccrd_006409, Ccrd_005512, Ccrd_005069, Ccrd_004342, Ccrd_002679, Ccrd_002397, Ccrd_001378, Ccrd_000488, Ccrd_000187, Ccrd_023822, Ccrd_022783, Ccrd_022700, Ccrd_022086, Ccrd_020908, Ccrd_019871, Ccrd_018760, Ccrd_018608, Ccrd_018254, Ccrd_017174, Ccrd_016917, Ccrd_016778, Ccrd_015827, Ccrd_015752, Ccrd_014883, Ccrd_014882, Ccrd_014544, Ccrd_014541, Ccrd_013559, Ccrd_012132, Ccrd_011400, Ccrd_010900, Ccrd_009839, Ccrd_009690, Ccrd_008263, Ccrd_006480, Ccrd_004557, Ccrd_020335, Ccrd_019758, Ccrd_017173, Ccrd_014155, Ccrd_013347, Ccrd_013222, Ccrd_012694, Ccrd_012064, Ccrd_011743, Ccrd_025387, Ccrd_026438, Ccrd_003400, Ccrd_002575, Ccrd_020485, Ccrd_019845, Ccrd_018156, Ccrd_013013
Glutamate and glutamine metabolism, and Glutamate synthase activity: Ccrd_025950, Ccrd_024847, Ccrd_006409, Ccrd_005069, Ccrd_000488, Ccrd_000187, Ccrd_023822, Ccrd_019871, Ccrd_018608, Ccrd_018254, Ccrd_017174, Ccrd_016778, Ccrd_015827, Ccrd_015752, Ccrd_014544, Ccrd_014541, Ccrd_013559, Ccrd_011400, Ccrd_009839, Ccrd_009690, Ccrd_017173, Ccrd_014155, Ccrd_013222, Ccrd_011743, Ccrd_003400, Ccrd_020485, Ccrd_013013
Glutamate and glutamine metabolism, and Glutamate synthase activity: Ccrd_025950, Ccrd_000488, Ccrd_000187, Ccrd_019871, Ccrd_018254, Ccrd_016778, Ccrd_015752, Ccrd_014541, Ccrd_011400, Ccrd_009839, Ccrd_009690, Ccrd_014155, Ccrd_013222, Ccrd_011743, Ccrd_003400, Ccrd_020485, Ccrd_013013
Glutamate and glutamine metabolism, and Glutamate synthase activity: Ccrd_025950, Ccrd_000488, Ccrd_000187, Ccrd_018254, Ccrd_016778, Ccrd_015752, Ccrd_014541, Ccrd_009690, Ccrd_011743, Ccrd_003400, Ccrd_020485, Ccrd_013013
GPR domain, and Arginine catabolic process to proline: Ccrd_025950, Ccrd_000488, Ccrd_016778, Ccrd_009690, Ccrd_011743
Glutamate biosynthetic process, and Glutamine synthetase, N-terminal domain: Ccrd_018254, Ccrd_015752, Ccrd_014541, Ccrd_020485, Ccrd_013013
Arginine biosynthesis, and Glutamate synthase, eukaryotic: Ccrd_024847, Ccrd_006409, Ccrd_005069, Ccrd_023822, Ccrd_018608, Ccrd_017174, Ccrd_015827, Ccrd_014544, Ccrd_013559, Ccrd_017173
Alanine metabolism, and Nit1/2, carbon-nitrogen hydrolase domain: Ccrd_024847, Ccrd_006409, Ccrd_005069, Ccrd_017174, Ccrd_015827
Glu/Leu/Phe/Val dehydrogenase, dimerisation domain, and Glutamate synthase, eukaryotic: Ccrd_023822, Ccrd_018608, Ccrd_014544, Ccrd_013559, Ccrd_017173
Mixed, incl. Arginine biosynthetic process, and Biotin metabolic process: Ccrd_026167, Ccrd_026432, Ccrd_008109, Ccrd_005512, Ccrd_002679, Ccrd_002397, Ccrd_001378, Ccrd_022783, Ccrd_022700, Ccrd_022086, Ccrd_020908, Ccrd_016917, Ccrd_014883, Ccrd_014882, Ccrd_012132, Ccrd_010900, Ccrd_008263, Ccrd_006480, Ccrd_004557, Ccrd_020335, Ccrd_019758, Ccrd_013347, Ccrd_012694, Ccrd_012064, Ccrd_025387, Ccrd_026438, Ccrd_002575, Ccrd_019845, Ccrd_018156
Arginine biosynthetic process, and Diaminopimelate metabolic process: Ccrd_026167, Ccrd_008109, Ccrd_005512, Ccrd_022783, Ccrd_022700, Ccrd_022086, Ccrd_016917, Ccrd_014883, Ccrd_014882, Ccrd_012132, Ccrd_010900, Ccrd_008263, Ccrd_019758, Ccrd_012694, Ccrd_012064, Ccrd_025387, Ccrd_002575, Ccrd_019845, Ccrd_018156
Urea cycle, and Arginine catabolic process to proline: Ccrd_008109, Ccrd_005512, Ccrd_022783, Ccrd_022700, Ccrd_022086, Ccrd_014883, Ccrd_012132, Ccrd_019758, Ccrd_025387, Ccrd_002575, Ccrd_018156
Urea cycle, and Multifunctional enzyme: Ccrd_008109, Ccrd_022783, Ccrd_022700, Ccrd_012132, Ccrd_019758, Ccrd_018156
Diaminopimelate metabolic process: Ccrd_016917, Ccrd_010900, Ccrd_008263, Ccrd_012064, Ccrd_019845
Aminoacylase activity, and Uracil catabolic process: Ccrd_002397, Ccrd_020908, Ccrd_006480, Ccrd_004557, Ccrd_026438
Sulfur amino acid biosynthetic process, and Diaminopimelate metabolic process: Ccrd_026425, Ccrd_025844, Ccrd_025631, Ccrd_024304, Ccrd_026652, Ccrd_008948, Ccrd_008931, Ccrd_007439, Ccrd_007440, Ccrd_004629, Ccrd_004397, Ccrd_003992, Ccrd_003894, Ccrd_003893, Ccrd_003854, Ccrd_001506, Ccrd_022577, Ccrd_022586, Ccrd_021723, Ccrd_021020, Ccrd_019510, Ccrd_019281, Ccrd_018739, Ccrd_018243, Ccrd_017787, Ccrd_017414, Ccrd_015084, Ccrd_012889, Ccrd_012359, Ccrd_012038, Ccrd_011173, Ccrd_011144, Ccrd_010654, Ccrd_009461, Ccrd_026785, Ccrd_026715, Ccrd_025016, Ccrd_007595, Ccrd_007028, Ccrd_006601, Ccrd_005270, Ccrd_006143, Ccrd_003917, Ccrd_003579, Ccrd_000290, Ccrd_001070, Ccrd_019390, Ccrd_017396, Ccrd_015127, Ccrd_014942, Ccrd_025637, Ccrd_019744, Ccrd_017401, Ccrd_014117, Ccrd_009061
Aspartate family amino acid biosynthetic process, and S-adenosylmethionine synthetase: Ccrd_026425, Ccrd_025844, Ccrd_025631, Ccrd_024304, Ccrd_008948, Ccrd_008931, Ccrd_007439, Ccrd_007440, Ccrd_004629, Ccrd_004397, Ccrd_003894, Ccrd_003893, Ccrd_003854, Ccrd_001506, Ccrd_021723, Ccrd_021020, Ccrd_019510, Ccrd_019281, Ccrd_018739, Ccrd_018243, Ccrd_017787, Ccrd_015084, Ccrd_012359, Ccrd_012038, Ccrd_011144, Ccrd_010654, Ccrd_009461, Ccrd_026785, Ccrd_026715, Ccrd_025016, Ccrd_007595, Ccrd_007028, Ccrd_006601, Ccrd_005270, Ccrd_006143, Ccrd_003917, Ccrd_003579, Ccrd_000290, Ccrd_001070, Ccrd_015127, Ccrd_014942, Ccrd_025637, Ccrd_019744, Ccrd_017401, Ccrd_014117
